Pathway: Pentose phosphate pathway - Arachidicoccus terrestris
KEGG pathway atee00030
Organism: Arachidicoccus terrestris (Prokaryotes > Bacteria > Bacteroidota > Arachidicoccus)
The steps and any description are KEGG's general ones. This genome's genes are matched to them by orthology.
Class: Metabolism > Carbohydrate metabolism

The pentose phosphate pathway is a process of glucose turnover that produces NADPH as reducing equivalents and pentoses as essential parts of nucleotides. There are two different phases in the pathway. One is irreversible oxidative phase in which glucose-6P is converted to ribulose-5P by oxidative decarboxylation, and NADPH is generated. The other is reversible non-oxidative phase in which phosphorylated sugars are interconverted to generate xylulose-5P, ribulose-5P, and ribose-5P. Phosphoribosyl pyrophosphate (PRPP) formed from ribose-5P is an activated compound used in the biosynthesis of histidine and purine/pyrimidine nucleotides. This pathway map also shows the Entner-Doudoroff pathway where 6-P-gluconate is dehydrated and then cleaved into pyruvate and glyceraldehyde-3P.

Pentose phosphate pathway (Pentose phosphate cycle) (module M00004, complete in this genome)
Step 1: beta-D-Glucose 6-phosphate => D-Glucono-1,5-lactone 6-phosphate. beta-D-Glucose 6-phosphate + NADP+ <=> D-Glucono-1,5-lactone 6-phosphate + NADPH + H+ (R02736, EC 1.1.1.363, 1.1.1.49). Catalysed by glucose-6-phosphate 1-dehydrogenase: zwf (K9M52_17410). Alternatively: beta-D-Glucose 6-phosphate + NAD+ <=> D-Glucono-1,5-lactone 6-phosphate + NADH + H+ (R10907, EC 1.1.1.363). Catalysed by glucose-6-phosphate 1-dehydrogenase: zwf.
Step 2: D-Glucono-1,5-lactone 6-phosphate => 6-Phospho-D-gluconate. D-Glucono-1,5-lactone 6-phosphate + H2O <=> 6-Phospho-D-gluconate (R02035, EC 3.1.1.31). Catalysed by 6-phosphogluconolactonase: pgl (K9M52_17415); 6-phosphogluconolactonase: K9M52_12165.
Step 3: 6-Phospho-D-gluconate => D-Ribulose 5-phosphate. 6-Phospho-D-gluconate + NADP+ <=> D-Ribulose 5-phosphate + CO2 + NADPH + H+ (R01528, EC 1.1.1.44). Catalysed by 6-phosphogluconate dehydrogenase: gndA (K9M52_17405). Alternatively: 6-Phospho-D-gluconate + NAD+ <=> D-Ribulose 5-phosphate + CO2 + NADH + H+ (R10221, EC 1.1.1.343). Catalysed by 6-phosphogluconate dehydrogenase: gndA.
Step 4: D-Ribulose 5-phosphate <=> D-Xylulose 5-phosphate (R01529, EC 5.1.3.1). Catalysed by ribulose-phosphate 3-epimerase: rpe (K9M52_03350).
Step 5: From the product of step 3: D-Ribulose 5-phosphate <=> D-Ribose 5-phosphate. D-Ribose 5-phosphate <=> D-Ribulose 5-phosphate (R01056, EC 5.3.1.6). Catalysed by ribose 5-phosphate isomerase A: rpiA (K9M52_09735).
Step 6: D-Ribose 5-phosphate + D-Xylulose 5-phosphate <=> Sedoheptulose 7-phosphate + D-Glyceraldehyde 3-phosphate. Sedoheptulose 7-phosphate + D-Glyceraldehyde 3-phosphate <=> D-Ribose 5-phosphate + D-Xylulose 5-phosphate (R01641, EC 2.2.1.1). Catalysed by transketolase: tkt (K9M52_02460), K9M52_10335, K9M52_11045, K9M52_11050, K9M52_13535.
Step 7: Sedoheptulose 7-phosphate + D-Glyceraldehyde 3-phosphate <=> D-Erythrose 4-phosphate + D-Fructose 6-phosphate (R08575, EC 2.2.1.2). Catalysed by transaldolase: fsa (K9M52_03585).
Step 8: D-Erythrose 4-phosphate + D-Xylulose 5-phosphate <=> D-Fructose 6-phosphate + D-Glyceraldehyde 3-phosphate. D-Fructose 6-phosphate + D-Glyceraldehyde 3-phosphate <=> D-Erythrose 4-phosphate + D-Xylulose 5-phosphate (R01067, EC 2.2.1.1). Catalysed by transketolase: tkt, K9M52_10335, K9M52_11045, K9M52_11050, K9M52_13535.
Step 9: D-Fructose 6-phosphate <=> alpha-D-Glucose 6-phosphate. alpha-D-Glucose 6-phosphate <=> D-Fructose 6-phosphate (R13199, EC 5.3.1.9). Catalysed by glucose-6-phosphate isomerase: pgi (K9M52_14835).
Step 10: alpha-D-Glucose 6-phosphate <=> beta-D-Glucose 6-phosphate (R02739, EC 5.3.1.9). Catalysed by glucose-6-phosphate isomerase: pgi.

Formaldehyde assimilation, ribulose monophosphate pathway (module M00345, partly present)
Step 1: D-Ribulose 5-phosphate + Formaldehyde <=> D-arabino-Hex-3-ulose 6-phosphate. Reaction R05338. No gene is listed for this step.
Step 2: D-arabino-Hex-3-ulose 6-phosphate <=> D-Fructose 6-phosphate. Reaction R05339. No gene is listed for this step.
Step 3: D-Fructose 6-phosphate => D-Fructose 1,6-bisphosphate. ATP + D-Fructose 6-phosphate <=> ADP + D-Fructose 1,6-bisphosphate (R00756, EC 2.7.1.11). Catalysed by 6-phosphofructokinase 1: pfkA (K9M52_13660).
Step 4: D-Fructose 1,6-bisphosphate <=> D-Glyceraldehyde 3-phosphate. D-Fructose 1,6-bisphosphate <=> Glycerone phosphate + D-Glyceraldehyde 3-phosphate (R01068, EC 4.1.2.13). Catalysed by fructose-bisphosphate aldolase, class II: fbaA (K9M52_16150).

Further reactions
  2-Dehydro-3-deoxy-6-phospho-D-gluconate <=> D-Glyceraldehyde 3-phosphate + Pyruvate (R05605, EC 4.1.2.14). Catalysed by 2-dehydro-3-deoxyphosphogluconate aldolase / (4S)-4-hydroxy-2-oxoglutarate aldolase: K9M52_01955.
  D-Ribose 5-phosphate <=> 5-Phospho-alpha-D-ribose 1-diphosphate. ATP + D-Ribose 5-phosphate <=> AMP + 5-Phospho-alpha-D-ribose 1-diphosphate (R01049, EC 2.7.6.1). Catalysed by ribose-phosphate pyrophosphokinase: K9M52_05690.
  2-Dehydro-3-deoxy-D-gluconate => 2-Dehydro-3-deoxy-6-phospho-D-gluconate. ATP + 2-Dehydro-3-deoxy-D-gluconate <=> ADP + 2-Dehydro-3-deoxy-6-phospho-D-gluconate (R01541, EC 2.7.1.45). Catalysed by 2-dehydro-3-deoxygluconokinase: K9M52_01950.
  D-Fructose 1,6-bisphosphate => D-Fructose 6-phosphate. D-Fructose 1,6-bisphosphate + H2O <=> D-Fructose 6-phosphate + Orthophosphate (R00762, EC 3.1.3.11). Catalysed by fructose-1,6-bisphosphatase I: fbp (K9M52_09720).
  alpha-D-Glucose 6-phosphate <=> beta-D-Fructose 6-phosphate (R02740, EC 5.3.1.9). Catalysed by glucose-6-phosphate isomerase: pgi.
  D-Gluconic acid => 6-Phospho-D-gluconate. ATP + D-Gluconic acid <=> ADP + 6-Phospho-D-gluconate (R01737, EC 2.7.1.12). Catalysed by gluconokinase: K9M52_04520.
  D-Glucono-1,5-lactone => D-Gluconic acid. D-Glucono-1,5-lactone + H2O <=> D-Gluconic acid (R01519, EC 3.1.1.17). Catalysed by gluconolactonase: K9M52_09230.
  alpha-D-Ribose 1-phosphate <=> D-Ribose 5-phosphate (R01057, EC 5.4.2.2). Catalysed by phosphoglucomutase: K9M52_14105.
  beta-D-Glucose <=> D-Glucono-1,5-lactone. beta-D-Glucose + NAD+ <=> D-Glucono-1,5-lactone + NADH + H+ (R01520, EC 1.1.1.47). Catalysed by glucose 1-dehydrogenase: K9M52_15780.
  beta-D-Glucose <=> D-Glucono-1,5-lactone. beta-D-Glucose + NADP+ <=> D-Glucono-1,5-lactone + NADPH + H+ (R01521, EC 1.1.1.47). Catalysed by glucose 1-dehydrogenase: K9M52_15780.
  2-Deoxy-D-ribose 5-phosphate <=> D-Glyceraldehyde 3-phosphate. 2-Deoxy-D-ribose 5-phosphate <=> D-Glyceraldehyde 3-phosphate + Acetaldehyde (R01066, EC 4.1.2.4). Catalysed by deoxyribose-phosphate aldolase: deoC (K9M52_16230).

Modules complete in this genome
  Pentose phosphate pathway (Pentose phosphate cycle) (M00004)
  PRPP biosynthesis, ribose-5P => PRPP (M00005)
  Pentose phosphate pathway, oxidative phase, glucose-6P => ribulose-5P (M00006)
  Pentose phosphate pathway, non-oxidative phase, fructose-6P => ribose-5P (M00007)
  Galacturonate degradation, bacteria, galacturonate => pyruvate + glyceraldehyde-3P (M00631)
